Acetoin degradation in Knoellia aerolata DSM 18566

Class: Ketone degradation. Proteins placed by automatic annotation (unreviewed entries).

Other members. Genes: N801_13025 (A0A0A0JTW5)
